Organism: Panicum hallii
Source: MapMan bin assignment (PLAZA 5.0)

Genes assigned to this bin (1):
- Pahal.7G183500

MapMan bin: RNA processing > RNA surveillance > mRNA deadenylation-dependent decay > mRNA deadenylation > poly(A)-specific ribonuclease (PARN)
Identifier: 16.4.2.1.1
Parent bin: RNA processing > RNA surveillance > mRNA deadenylation-dependent decay > mRNA deadenylation
